Gluconeogenesis in Leadbetterella byssophila DSM 17132

Class: Carbohydrate biosynthesis. Proteins placed by automatic annotation (unreviewed entries).

Member: fructose-bisphosphatase (EC 3.1.3.11). Genes: fbp (Lbys_0665, E4RYR5)
  beta-D-fructose 1,6-bisphosphate + H2O = beta-D-fructose 6-phosphate + phosphate [RHEA:11064]
Member: glucose-6-phosphate isomerase (EC 5.3.1.9). Genes: pgi (Lbys_3384, E4RXT8)
  alpha-D-glucose 6-phosphate = beta-D-fructose 6-phosphate [RHEA:11816]
Member: triose-phosphate isomerase (EC 5.3.1.1). Genes: tpiA (Lbys_2063, E4RT51)
  D-glyceraldehyde 3-phosphate = dihydroxyacetone phosphate [RHEA:18585]
Member: phosphoenolpyruvate carboxykinase (ATP) (EC 4.1.1.49). Genes: pckA (Lbys_0454, E4RWR0)
  oxaloacetate + ATP = phosphoenolpyruvate + ADP + CO2 [RHEA:18617]
